# Cell wall organisation > pectin

Organism: Schrenkiella parvula
Source: MapMan bin assignment (PLAZA 5.0)

Cell wall organisation > pectin > homogalacturonan (68):
- Sp4g00770
- Sp6g00250
- Sp3g09040
- Sp5g02250
- Sp2g05530
- Sp5g17880
- Sp6g35450
- Sp6g35460
- Sp6g33640
- Sp3g09030
- Sp2g17730
- Sp3g12560
- Sp1g04180
- Sp3g15430
- Sp2g05750
- Sp1g40320
- Sp4g29030
- Sp6g23670
- Sp1g35000
- Sp6g02190
- Sp2g21180
- Sp6g02210
- Sp6g17510
- Sp3g05790
- Sp3g04490
- Sp3g12590
- Sp2g06290
- Sp3g04500
- Sp6g02200
- Sp2g20990
- Sp5g12850
- Sp4g29490
- Sp4g18990
- Sp6g15510
- Sp4g20990
- Sp4g25180
- Sp5g03980
- Sp1g40330
- Sp5g01210
- Sp3g12600
- Sp6g00720
- Sp3g21810
- Sp6g13650
- Sp4g07280
- Sp5g02520
- Sp1g10200
- Sp5g14490
- Sp2g24890
- Sp2g12230
- Sp3g15290
- Sp7g14480
- SpUn0031_0060
- Sp6g35440
- Sp4g27260
- Sp7g30960
- Sp6g37830
- Sp6g24660
- Sp6g37840
- Sp2g27700
- Sp1g01780
- Sp2g19530
- Sp4g07300
- Sp4g29250
- Sp1g20660
- Sp6g13660
- Sp5g12370
- Sp7g30970
- Sp2g28900

Cell wall organisation > pectin > rhamnogalacturonan I (37):
- Sp6g23770
- Sp3g09070
- Sp1g33890
- Sp1g12380
- Sp5g33190
- Sp6g25200
- Sp3g17660
- Sp7g34030
- Sp2g14210
- Sp6g28380
- Sp7g37180
- Sp7g32770
- Sp3g05030
- Sp1g27420
- Sp3g11950
- Sp3g01320
- Sp6g33670
- Sp3g30000
- Sp2g09480
- Sp1g24450
- Sp4g16130
- Sp7g18600
- Sp5g32570
- Sp1g39600
- Sp2g27640
- Sp5g30730
- Sp6g37780
- Sp4g15910
- Sp6g32870
- Sp4g15200
- Sp5g09500
- Sp2g09750
- Sp1g17690
- Sp1g01640
- Sp2g26870
- Sp2g19710
- Sp6g18590

Cell wall organisation > pectin > rhamnogalacturonan II (9):
- Sp1g39560
- Sp2g03670
- Sp2g03680
- Sp5g07760
- Sp5g34553
- Sp6g00900
- Sp6g01780
- Sp6g01790
- Sp6g06480

Cell wall organisation > pectin > xylogalacturonan (7):
- Sp2g22230
- Sp3g06560
- Sp5g18010
- Sp6g24150
- Sp6g32380
- Sp6g38920
- Sp7g07420

Cell wall organisation > pectin > modification and degradation (50):
- Sp1g03520
- Sp1g08150
- Sp1g10590
- Sp1g12790
- Sp1g15300
- Sp1g21630
- Sp2g04420
- Sp2g05920
- Sp2g10220
- Sp2g13830
- Sp2g15720
- Sp2g16590
- Sp2g19290
- Sp2g21310
- Sp2g23410
- Sp2g26320
- Sp3g00830
- Sp3g04800
- Sp3g05950
- Sp3g06880
- Sp3g07790
- Sp3g21680
- Sp3g22440
- Sp4g15460
- Sp4g22640
- Sp4g24120
- Sp4g28960
- Sp5g01310
- Sp5g05090
- Sp5g07500
- Sp5g09140
- Sp5g22760
- Sp5g25480
- Sp5g33500
- Sp6g06050
- Sp6g09060
- Sp6g17630
- Sp6g28960
- Sp6g34030
- Sp6g38440
- Sp7g10680
- Sp7g11490
- Sp7g14270
- Sp7g18030
- Sp7g18040
- Sp7g18500
- Sp7g18510
- Sp7g20230
- Sp7g22760
- SpUn0028_0020

Identifier: 21.3
Parent bin: Cell wall organisation
Child terms with annotated genes: Cell wall organisation > pectin > homogalacturonan (68); Cell wall organisation > pectin > rhamnogalacturonan I (37); Cell wall organisation > pectin > rhamnogalacturonan II (9); Cell wall organisation > pectin > xylogalacturonan (7); Cell wall organisation > pectin > modification and degradation (50)
